Amino sugar and nucleotide sugar metabolism - Stutzerimonas stutzeri CCUG 29243
KEGG pathway psc00520
Organism: Stutzerimonas stutzeri CCUG 29243 (Prokaryotes > Bacteria > other Gammaproteobacteria > Stutzerimonas)
Genes are placed on KEGG's reference pathway by orthology. The organism may not use every step.
Class: Metabolism > Carbohydrate metabolism

UDP-MurNAc biosynthesis, Fru-6P => UDP-MurNAc (module M00995, complete in this genome):
Step 1: D-Fructose 6-phosphate => D-Glucosamine 6-phosphate. L-Glutamine + D-Fructose 6-phosphate <=> L-Glutamate + D-Glucosamine 6-phosphate (R00768, EC 2.6.1.16). Catalysed by glutamine---fructose-6-phosphate transaminase (isomerizing): A458_21700.
Step 2: D-Glucosamine 6-phosphate <=> alpha-D-Glucosamine 1-phosphate. alpha-D-Glucosamine 1-phosphate <=> D-Glucosamine 6-phosphate (R02060, EC 5.4.2.10). Catalysed by phosphoglucosamine mutase: glmM (A458_04110).
Step 3: alpha-D-Glucosamine 1-phosphate => N-Acetyl-alpha-D-glucosamine 1-phosphate. Acetyl-CoA + alpha-D-Glucosamine 1-phosphate <=> CoA + N-Acetyl-alpha-D-glucosamine 1-phosphate (R05332, EC 2.3.1.157). Catalysed by bifunctional UDP-N-acetylglucosamine pyrophosphorylase / glucosamine-1-phosphate N-acetyltransferase: A458_21710.
Step 4: N-Acetyl-alpha-D-glucosamine 1-phosphate => UDP-N-acetyl-alpha-D-glucosamine. UTP + N-Acetyl-alpha-D-glucosamine 1-phosphate <=> Diphosphate + UDP-N-acetyl-alpha-D-glucosamine (R00416, EC 2.7.7.23). Catalysed by bifunctional UDP-N-acetylglucosamine pyrophosphorylase / glucosamine-1-phosphate N-acetyltransferase: A458_21710.
Step 5: UDP-N-acetyl-alpha-D-glucosamine => UDP-N-acetyl-3-(1-carboxyvinyl)-D-glucosamine. Phosphoenolpyruvate + UDP-N-acetyl-alpha-D-glucosamine <=> UDP-N-acetyl-3-(1-carboxyvinyl)-D-glucosamine + Orthophosphate (R00660, EC 2.5.1.7). Catalysed by UDP-N-acetylglucosamine 1-carboxyvinyltransferase: A458_16540.
Step 6: UDP-N-acetyl-3-(1-carboxyvinyl)-D-glucosamine => UDP-N-acetylmuramate. UDP-N-acetylmuramate + NAD+ <=> UDP-N-acetyl-3-(1-carboxyvinyl)-D-glucosamine + NADH + H+ (R03191, EC 1.3.1.98). Catalysed by UDP-N-acetylmuramate dehydrogenase: murB (A458_13915). Alternatively: UDP-N-acetylmuramate + NADP+ <=> UDP-N-acetyl-3-(1-carboxyvinyl)-D-glucosamine + NADPH + H+ (R03192, EC 1.3.1.98). Catalysed by UDP-N-acetylmuramate dehydrogenase: murB.

UDP-MurNAc biosynthesis, anhMurNAc => UDP-MurNAc (module M00996, complete in this genome):
Step 1: 1,6-Anhydro-N-acetyl-beta-muramate => N-Acetylmuramic acid 6-phosphate. ATP + 1,6-Anhydro-N-acetyl-beta-muramate + H2O <=> ADP + N-Acetylmuramic acid 6-phosphate (R12755, EC 2.7.1.170). Catalysed by anhydro-N-acetylmuramic acid kinase: anmK (A458_18200).
Step 2: N-Acetylmuramic acid 6-phosphate => N-Acetylmuramate. N-Acetylmuramic acid 6-phosphate + H2O <=> N-Acetylmuramate + Orthophosphate (R11785, EC 3.1.3.105). Catalysed by N-acetyl-D-muramate 6-phosphate phosphatase: A458_12320.
Step 3: N-Acetylmuramate => N-Acetylmuramic acid alpha-1-phosphate. N-Acetylmuramate + ATP <=> N-Acetylmuramic acid alpha-1-phosphate + ADP (R11024, EC 2.7.1.221). Catalysed by N-acetylmuramate 1-kinase: A458_18365.
Step 4: N-Acetylmuramic acid alpha-1-phosphate => UDP-N-acetylmuramate. N-Acetylmuramic acid alpha-1-phosphate + UTP <=> UDP-N-acetylmuramate + Diphosphate (R11025, EC 2.7.7.99). Catalysed by N-acetyl-alpha-D-muramate 1-phosphate uridylyltransferase: A458_18360.

UDP-Glc biosynthesis, Glc => UDP-Glc (module M00549, complete in this genome):
Step 1: alpha-D-Glucose => alpha-D-Glucose 6-phosphate. ATP + alpha-D-Glucose <=> ADP + alpha-D-Glucose 6-phosphate (R01786, EC 2.7.1.2). Catalysed by glucokinase: glk (A458_12995), glk (A458_14100).
Step 2: alpha-D-Glucose 6-phosphate <=> D-Glucose 1-phosphate. D-Glucose 1-phosphate <=> alpha-D-Glucose 6-phosphate (R00959, EC 5.4.2.2). Catalysed by phosphoglucomutase: A458_00245; phosphomannomutase / phosphoglucomutase: A458_19045.
Step 3: D-Glucose 1-phosphate <=> UDP-glucose. UTP + D-Glucose 1-phosphate <=> Diphosphate + UDP-glucose (R00289, EC 2.7.7.9). Catalysed by UTP--glucose-1-phosphate uridylyltransferase: A458_10190.

GDP-Man biosynthesis, Fru-6P => GDP-Man (module M01000, complete in this genome):
Step 1: D-Fructose 6-phosphate <=> D-Mannose 6-phosphate. D-Mannose 6-phosphate <=> D-Fructose 6-phosphate (R00772, EC 5.3.1.8). Catalysed by mannose-1-phosphate guanylyltransferase / mannose-6-phosphate isomerase: A458_15920.
Step 2: D-Mannose 6-phosphate <=> D-Mannose 1-phosphate (R01818, EC 5.4.2.8). Catalysed by phosphomannomutase / phosphoglucomutase: A458_19045.
Step 3: D-Mannose 1-phosphate <=> GDP-mannose. GTP + D-Mannose 1-phosphate <=> Diphosphate + GDP-mannose (R00885, EC 2.7.7.13). Catalysed by mannose-1-phosphate guanylyltransferase: A458_02405; mannose-1-phosphate guanylyltransferase / mannose-6-phosphate isomerase: A458_15920.

UDP-Galf biosynthesis, UDP-Glc => UDP-Galf (module M01004, complete in this genome):
Step 1: UDP-glucose <=> UDP-alpha-D-galactose (R00291, EC 5.1.3.2). Catalysed by UDP-glucose 4-epimerase: A458_00380, A458_17755.
Step 2: UDP-alpha-D-galactose <=> UDP-alpha-D-galactofuranose (R00505, EC 5.4.99.9). Catalysed by UDP-galactopyranose mutase: A458_00390.

Further reactions:
  N-Acetyl-D-glucosamine => N-Acetyl-alpha-D-glucosamine 1-phosphate. N-Acetyl-D-glucosamine + ATP <=> N-Acetyl-alpha-D-glucosamine 1-phosphate + ADP (R08968, EC 2.7.1.162, 2.7.1.-). Catalysed by N-acetylmuramate 1-kinase: A458_18365.
  Chitobiose => N-Acetyl-D-glucosamine. Chitobiose + H2O <=> 2 N-Acetyl-D-glucosamine (R00022, EC 3.2.1.52). Catalysed by beta-N-acetylhexosaminidase: A458_12100.
  alpha-D-Glucose 6-phosphate <=> beta-D-Fructose 6-phosphate (R02740, EC 5.3.1.9). Catalysed by glucose-6-phosphate isomerase: pgi (A458_04190).
  alpha-D-Glucose 6-phosphate <=> D-Fructose 6-phosphate (R13199, EC 5.3.1.9). Catalysed by glucose-6-phosphate isomerase: pgi.
  D-Glucose 1-phosphate => dTDP-glucose. dTTP + D-Glucose 1-phosphate <=> Diphosphate + dTDP-glucose (R02328, EC 2.7.7.24). Catalysed by glucose-1-phosphate thymidylyltransferase: A458_20985.
  UDP-L-arabinose <=> UDP-L-arabinofuranose (R09009, EC 5.4.99.9). Catalysed by UDP-galactopyranose mutase: A458_00390.
  D-Fructose => D-Fructose 6-phosphate. ATP + D-Fructose <=> ADP + D-Fructose 6-phosphate (R00760, EC 2.7.1.4). Catalysed by fructokinase: A458_09850.

Compounds on the reference map, across all species:
UDP-glucose; D-Glucose; UDP-N-acetyl-alpha-D-glucosamine; UDP-alpha-D-galactose; D-Fructose 6-phosphate; D-Fructose; GDP-mannose; D-Glucose 1-phosphate; CMP-N-acetylneuraminate; N-Acetyl-D-glucosamine; D-Mannose; UDP-glucuronate; D-Xylose; UDP-D-xylose; D-Glucuronate; UDP-N-acetyl-D-galactosamine; D-Arabinose; L-Arabinose; alpha-D-Glucose; N-Acetylneuraminate; D-Mannose 6-phosphate; GDP-L-fucose; D-Glucosamine; D-Galacturonate; D-Glucosamine 6-phosphate; N-Acetyl-D-glucosamine 6-phosphate; GDP-glucose; alpha-D-Galactose 1-phosphate; Chitin; ADP-glucose; CDP-glucose; UDP-D-galacturonate; D-Mannose 1-phosphate; N-Acetyl-D-mannosamine; alpha-D-Glucose 6-phosphate; Pectin; Chitosan; UDP-L-arabinose; GDP-D-mannuronate; alpha-D-Galactose; Ferricytochrome b5; Ferrocytochrome b5; L-Fucose; UDP-N-acetylmuramate; N-Acetyl-D-galactosamine; UDP-N-acetyl-D-mannosamine; CDP-4-dehydro-6-deoxy-D-glucose; GDP-4-dehydro-6-deoxy-D-mannose; UDP-apiose; Chitobiose; CDP-abequose; UDP-L-rhamnose; GDP-L-galactose; 1,4-beta-D-Xylan; Arabinan; N-Acetylmuramate; GDP-6-deoxy-D-talose; L-Fucose 1-phosphate; GDP-6-deoxy-D-mannose; N-Glycoloyl-neuraminate; CDP-3,6-dideoxy-D-glucose; CDP-3,6-dideoxy-D-mannose; CMP-N-glycoloylneuraminate; UDP-alpha-D-galactofuranose; beta-L-Arabinose 1-phosphate; 1-Phospho-alpha-D-galacturonate; UDP-4-dehydro-6-deoxy-D-glucose; N-Acetyl-D-mannosamine 6-phosphate; CDP-4-dehydro-3,6-dideoxy-D-glucose; N-Acetyl-alpha-D-glucosamine 1-phosphate; UDP-N-acetyl-2-amino-2-deoxy-D-glucuronate; UDP-2-acetamido-4-dehydro-2,6-dideoxyglucose; UDP-2-acetamido-4-amino-2,4,6-trideoxy-alpha-D-glucose; UDP-N-acetyl-3-(1-carboxyvinyl)-D-glucosamine; D-Glucuronate 1-phosphate; D-Glucosaminide; alpha-D-Glucosamine 1-phosphate; UDP-N-acetyl-D-mannosaminouronate; N-Acetylneuraminate 9-phosphate; D-Galactosamine 6-phosphate; UDP-6-sulfoquinovose; UDP-N-acetyl-D-galactosaminuronic acid; GDP-L-gulose; UDP-L-Ara4N; UDP-L-Ara4FN; UDP-L-Ara4O; Undecaprenyl phosphate alpha-L-Ara4FN; Undecaprenyl phosphate alpha-L-Ara4N; alpha-D-Arabinopyranose 1-phosphate; N-Acetylmuramic acid 6-phosphate; GDP-D-arabinopyranose; CDP-4-dehydro-3,6-dideoxy-D-glucose epimer; CDP-ascarylose; UDP-4-keto-rhamnose; N-Acetyl-alpha-D-galactosamine 1-phosphate; UDP-L-arabinofuranose; UDP-2,3-diacetamido-2,3-dideoxy-alpha-D-glucuronate; UDP-2,3-diacetamido-2,3-dideoxy-alpha-D-mannuronate; 1,6-Anhydro-N-acetyl-beta-muramate; UDP-2-acetamido-2,6-dideoxy-beta-L-arabino-hexos-4-ulose; UDP-4-amino-4,6-dideoxy-N-acetyl-beta-L-altrosamine; UDP-2,4-bis(acetamido)-2,4,6-trideoxy-beta-L-altropyranose; 2,4-Bis(acetamido)-2,4,6-trideoxy-beta-L-altropyranose; Pseudaminic acid; CMP-pseudaminic acid; UDP-N,N'-diacetylbacillosamine; UDP-2-acetamido-3-amino-2,3-dideoxy-alpha-D-glucuronate; UDP-2-acetamido-2-deoxy-alpha-D-ribo-hex-3-uluronate; N,N'-Diacetyllegionaminate; CMP-N,N'-diacetyllegionaminate; 2,4-Diacetamido-2,4,6-trideoxy-D-mannopyranose; GDP-4-amino-4,6-dideoxy-alpha-D-mannose; GDP-4-acetamido-4,6-dideoxy-alpha-D-mannose; 3-Deoxy-D-glycero-D-galacto-non-2-ulopyranosonate; N-Acetylmuramic acid alpha-1-phosphate; 3-Deoxy-D-glycero-D-galacto-non-2-ulopyranosonate 9-phosphate; CMP-3-deoxy-D-glycero-D-galacto-non-2-ulopyranosonate; alpha-D-Galactosamine 1-phosphate

Modules complete in this genome:
  UDP-Glc biosynthesis, Glc => UDP-Glc (M00549)
  UDP-GlcNAc biosynthesis, prokaryotes, Fru-6P => UDP-GlcNAc (M00909)
  UDP-MurNAc biosynthesis, Fru-6P => UDP-MurNAc (M00995)
  UDP-MurNAc biosynthesis, anhMurNAc => UDP-MurNAc (M00996)
  UDP-Galf biosynthesis, UDP-Glc => UDP-Galf (M01004)
  GDP-Man biosynthesis, Fru-6P => GDP-Man (M01000)

Related pathways:
  Glycolysis / Gluconeogenesis; Pentose and glucuronate interconversions; Fructose and mannose metabolism; Galactose metabolism; Ascorbate and aldarate metabolism; Starch and sucrose metabolism; Polyketide sugar unit biosynthesis; Acarbose and validamycin biosynthesis; Lipopolysaccharide biosynthesis; Peptidoglycan biosynthesis
